A KEGG organism pathway
Organism: Prescottella equi (Prokaryotes > Bacteria > Actinomycetota > Prescottella)
The steps and any description are KEGG's general ones. This genome's genes are matched to them by orthology.

Reactions:
  di-trans,poly-cis-Undecaprenyl diphosphate => di-trans,poly-cis-Undecaprenyl phosphate. di-trans,poly-cis-Undecaprenyl diphosphate + H2O <=> di-trans,poly-cis-Undecaprenyl phosphate + Orthophosphate (R05627, EC 3.6.1.27). Catalysed by undecaprenyl-diphosphatase: REQ_22930.
  UDP-N-acetyl-D-glucosamine + di-trans,poly-cis-Undecaprenyl phosphate => N-Acetyl-alpha-D-glucosaminyl-diphospho-ditrans,octacis-undecaprenol. UDP-N-acetyl-D-glucosamine + di-trans,poly-cis-Undecaprenyl phosphate <=> N-Acetyl-alpha-D-glucosaminyl-diphospho-ditrans,octacis-undecaprenol + UMP (R12859, EC 2.7.8.33). Catalysed by UDP-GlcNAc:undecaprenyl-phosphate/decaprenyl-phosphate GlcNAc-1-phosphate transferase: REQ_17530.

The pathway described above: Teichoic acid biosynthesis - Prescottella equi
KEGG pathway req00552
Class: Metabolism > Glycan biosynthesis and metabolism

Teichoic acids (TAs) are a class of cell surface glycopolymers found in the cell wall of Gram-positive bacteria. They are anionic polymers consisting of glycerol phosphate (GroP) or ribitol phosphate (RboP) repeat units linked by phosphodiester bonds. There are two types of teichoic acids: wall teichoic acid (WTA), which is attached to peptidoglycan by a disaccharide linkage unit, and lipoteichoic acid (LTA), which is attached to the plasma membrane by the Glc-DAG anchor. The repat units of both WTA and LTA may further be modified by glycosyl residues and/or D-alanine esters, generating structural variations.
